Pathway: Fatty acid degradation - Acidipropionibacterium virtanenii
KEGG pathway acij00071
Organism: Acidipropionibacterium virtanenii (Prokaryotes > Bacteria > Actinomycetota > Acidipropionibacterium)
Derived from the reference map by orthology, which does not show that the pathway is active here.
Class: Metabolism > Lipid metabolism

## Reactions
  Hexadecanoic acid <=> Palmitoyl-CoA. ATP + Hexadecanoic acid + CoA <=> AMP + Palmitoyl-CoA + Diphosphate (R01280, EC 6.2.1.3). Catalysed by long-chain-fatty-acid---CoA ligase: JS278_00293, JS278_01180, JS278_01181, lcfB (JS278_01530).
  Oxidized rubredoxin => Reduced rubredoxin. 2 Reduced rubredoxin + NAD+ + H+ <=> 2 Oxidized rubredoxin + NADH (R02000, EC 1.18.1.3). Catalysed by 3-phenylpropionate/trans-cinnamate dioxygenase ferredoxin reductase component: andAa (JS278_00284), camA (JS278_00518).

## Modules complete in this genome
  beta-Oxidation, acyl-CoA synthesis (M00086)
